RNA processing > RNA modification > tRNA methylation > tRNA guanosine-methyltransferase (TRM10)
Punica granatum, MapMan bin assignment (PLAZA 5.0)

Identifier: 16.5.7.11
Parent bin: RNA processing > RNA modification > tRNA methylation

Genes assigned to this bin (1):
- PGR042G0366
